A KEGG organism pathway
Organism: Streptomyces cyaneochromogenes (Prokaryotes > Bacteria > Actinomycetota > Streptomyces)
Derived from the reference map by orthology, which does not show that the pathway is active here.

[Reactions]
- cis-4-Hydroxy-D-proline => 1-Pyrroline-4-hydroxy-2-carboxylate. cis-4-Hydroxy-D-proline + Acceptor <=> 1-Pyrroline-4-hydroxy-2-carboxylate + Reduced acceptor (R11428, EC 1.5.99.-). Catalysed by D-hydroxyproline dehydrogenase subunit beta: EJ357_40005; D-hydroxyproline dehydrogenase subunit alpha: EJ357_40015.
- 1-Pyrroline-4-hydroxy-2-carboxylate => 2,5-Dioxopentanoate. 1-Pyrroline-4-hydroxy-2-carboxylate + H2O <=> 2,5-Dioxopentanoate + Ammonia (R02280, EC 3.5.4.22). Catalysed by 1-pyrroline-4-hydroxy-2-carboxylate deaminase: EJ357_40020.
- D-Arginine => D-Ornithine. D-Arginine + H2O <=> D-Ornithine + Urea (R02458, EC 3.5.3.10). Catalysed by guanidinobutyrase / D-arginase: speB (EJ357_16730).
- L-Alanine <=> D-Alanine (R00401, EC 5.1.1.1). Catalysed by alanine racemase: alr (EJ357_27965).
- D-Alanine => D-Alanyl-D-alanine. ATP + 2 D-Alanine <=> ADP + Orthophosphate + D-Alanyl-D-alanine (R01150, EC 6.3.2.4). Catalysed by D-alanine-D-alanine ligase: EJ357_32835.
- D-Glutamine => D-Glutamate. D-Glutamine + H2O <=> D-Glutamate + Ammonia (R01579, EC 3.5.1.2). Catalysed by glutaminase: EJ357_43120; phosphoribosylformylglycinamidine synthase subunit PurQ / glutaminase: purQ (EJ357_21940).
- D-Glutamate => UDP-N-acetylmuramoyl-L-alanyl-D-glutamate. ATP + UDP-N-acetylmuramoyl-L-alanine + D-Glutamate <=> ADP + Orthophosphate + UDP-N-acetylmuramoyl-L-alanyl-D-glutamate (R02783, EC 6.3.2.9). Catalysed by UDP-N-acetylmuramoylalanine--D-glutamate ligase: EJ357_12240.
- N-Acetyl-D-glutamate <=> N-Acetyl-L-glutamate (R13097, EC 5.1.1.25). Catalysed by L-Ala-D/L-Glu epimerase / N-acetyl-D-glutamate racemase: EJ357_35985.
- L-Glutamate <=> D-Glutamate (R00260, EC 5.1.1.3). Catalysed by glutamate racemase: EJ357_41980.
- L-Proline <=> D-Proline (R01255, EC 5.1.1.4). Catalysed by proline racemase: EJ357_40025.
- LL-2,6-Diaminoheptanedioate <=> meso-2,6-Diaminoheptanedioate (R02735, EC 5.1.1.7). Catalysed by diaminopimelate epimerase: EJ357_34155.
- meso-2,6-Diaminoheptanedioate => L-Lysine. meso-2,6-Diaminoheptanedioate <=> L-Lysine + CO2 (R00451, EC 4.1.1.20). Catalysed by diaminopimelate decarboxylase: EJ357_02855, lysA (EJ357_07510), EJ357_18515, lysA (EJ357_31500), EJ357_39455, EJ357_41655.

[Compounds on the reference map, across all species]
Pyruvate; L-Glutamate; 2-Oxoglutarate; Oxaloacetate; Glycine; L-Alanine; L-Lysine; L-Aspartate; L-Arginine; L-Glutamine; L-Serine; L-Methionine; L-Ornithine; L-Phenylalanine; Acetaldehyde; L-Cysteine; D-Alanine; Putrescine; L-Histidine; L-Proline; Phenylpyruvate; L-Threonine; D-Glutamate; D-Aspartate; 5-Aminopentanoate; 2,5-Dioxopentanoate; D-Ornithine; N-Acetyl-L-glutamate; LL-2,6-Diaminoheptanedioate; meso-2,6-Diaminoheptanedioate; UDP-N-acetylmuramoyl-L-alanyl-D-glutamate; D-Lysine; D-Serine; D-Proline; D-Arginine; D-Cysteine; D-Glutamine; D-Threonine; D-Methionine; D-Alanyl-D-alanine; 5-Amino-2-oxopentanoic acid; Hydroxyproline; 4-Methylthio-2-oxobutanoic acid; Bacitracin; Cadaverine; D-Lombricine; 5-Oxo-D-proline; D-Phenylalanine; N-Phospho-D-lombricine; 6-Amino-2-oxohexanoate; 2-Amino-4-oxopentanoic acid; cis-4-Hydroxy-D-proline; 1-Pyrroline-2-carboxylate; 5-Guanidino-2-oxopentanoate; 5-D-Glutamyl-D-glutamyl-peptide; (2R,4S)-2,4-Diaminopentanoate; O-D-Alanyl-poly(ribitol phosphate); 1-Pyrroline-4-hydroxy-2-carboxylate; D-Alanyl-alanyl-poly(glycerolphosphate); (2R,5S)-2,5-Diaminohexanoate; N-Acetyl-D-phenylalanine; 2-Amino-5-oxohexanoate; Linatine; 2-Oxo-4-hydroxy-5-aminovalerate; Pyrrole-2-carboxylate; D-Histidine; Staphylopine; (2S)-2-Amino-4-{[(1R)-1-carboxy-2-(1H-imidazol-4-yl)ethyl]amino}butanoate; N-Acetyl-D-glutamate

Name of this pathway: D-Amino acid metabolism - Streptomyces cyaneochromogenes
KEGG pathway scya00470
Class: Metabolism > Metabolism of other amino acids

[Related pathways]
- Glycolysis / Gluconeogenesis; Citrate cycle (TCA cycle); Alanine, aspartate and glutamate metabolism; Glycine, serine and threonine metabolism; Cysteine and methionine metabolism; Lysine biosynthesis; Lysine degradation; Arginine and proline metabolism; Histidine metabolism; Phenylalanine metabolism; Peptidoglycan biosynthesis; Pyruvate metabolism
